Aromatic amino acid biosynthesis in Kangiella koreensis DSM 16069

Genome GCF_000024085.1 (Gammaproteobacteria); 18 of 23 orthologous groups present.

- AroGA, 3-deoxy-D-arabino-heptulosonate 7-phosphate (DAHP) synthase (COG2876; EC 2.5.1.54): KKOR_RS08265 (WP_015780666.1, 344 aa)
  D-erythrose 4-phosphate + phosphoenolpyruvate + H2O = 7-phospho-2-dehydro-3-deoxy-D-arabino-heptonate + phosphate
- AroG1, 3-deoxy-D-arabino-heptulosonate 7-phosphate (DAHP) synthase (COG0722; EC 2.5.1.54): KKOR_RS07945 (WP_015780603.1, 353 aa)
  D-erythrose 4-phosphate + phosphoenolpyruvate + H2O = 7-phospho-2-dehydro-3-deoxy-D-arabino-heptonate + phosphate
- AroG2, 3-deoxy-D-arabino-heptulosonate 7-phosphate (DAHP) synthase (COG3200; EC 2.5.1.54): KKOR_RS10660 (WP_015781136.1, 459 aa)
  D-erythrose 4-phosphate + phosphoenolpyruvate + H2O = 7-phospho-2-dehydro-3-deoxy-D-arabino-heptonate + phosphate
- AroB, 3-dehydroquinate synthetase (COG0337; EC 4.2.3.4): KKOR_RS11250 (WP_015781253.1, 360 aa)
  7-phospho-2-dehydro-3-deoxy-D-arabino-heptonate = 3-dehydroquinate + phosphate
- AroQ, 3-dehydroquinate dehydratase (COG0757; EC 4.2.1.10): KKOR_RS01260 (WP_012800192.1, 146 aa)
  3-dehydroquinate = 3-dehydroshikimate + H2O
- AroE, Shikimate 5-dehydrogenase (COG0169; EC 1.1.1.25): KKOR_RS00780 (WP_012800096.1, 264 aa)
  shikimate + NADP(+) = 3-dehydroshikimate + NADPH + H(+)
- AroK, Shikimate kinase (COG0703; EC 2.7.1.71): KKOR_RS11255 (WP_015781254.1, 174 aa)
  shikimate + ATP = 3-phosphoshikimate + ADP + H(+)
- AroA, 5-enolpyruvylshikimate-3-phosphate synthase (COG0128; EC 2.5.1.19): KKOR_RS08225 (WP_015780658.1, 442 aa)
  3-phosphoshikimate + phosphoenolpyruvate = 5-O-(1-carboxyvinyl)-3-phosphoshikimate + phosphate
- AroC, Chorismate synthase (COG0082; EC 4.2.3.5): KKOR_RS08220 (WP_015780657.1, 364 aa)
  5-O-(1-carboxyvinyl)-3-phosphoshikimate = chorismate + phosphate
- PheA, Chorismate mutase (COG1605; EC 5.4.99.5): KKOR_RS07260 (WP_143715053.1, 93 aa), KKOR_RS07940 (WP_015780602.1, 398 aa), KKOR_RS08515 (WP_228638568.1, 98 aa)
  chorismate = prephenate
- PheA2, Prephenate dehydratase (COG0077; EC 4.2.1.51): KKOR_RS07940 (WP_015780602.1, 398 aa)
  prephenate + H(+) = 3-phenylpyruvate + CO2 + H2O
- TrpE, Anthranilate/para-aminobenzoate synthases component I (COG0147): KKOR_RS05010 (WP_012800930.1, 472 aa), KKOR_RS08260 (WP_015780665.1, 543 aa)
- PabA, Anthranilate/para-aminobenzoate synthase component II (glutamine amidotransferase) (COG0512): KKOR_RS00740 (WP_012800088.1, 286 aa), KKOR_RS08255 (WP_015780664.1, 206 aa)
- TrpD, Anthranilate phosphoribosyltransferase glycosyltransferase domain (COG0547; EC 2.4.2.18): KKOR_RS08250 (WP_071818310.1, 335 aa)
  N-(5-phospho-beta-D-ribosyl)anthranilate + diphosphate = 5-phospho-alpha-D-ribose 1-diphosphate + anthranilate
- TrpF, Phosphoribosylanthranilate isomerase (COG0135; EC 5.3.1.24): KKOR_RS08245 (WP_015780662.1, 486 aa)
  N-(5-phospho-beta-D-ribosyl)anthranilate = 1-(2-carboxyphenylamino)-1-deoxy-D-ribulose 5-phosphate
- TrpC, Indole-3-glycerol phosphate synthase (COG0134; EC 4.1.1.48): KKOR_RS08245 (WP_015780662.1, 486 aa)
  1-(2-carboxyphenylamino)-1-deoxy-D-ribulose 5-phosphate + H(+) = (1S,2R)-1-C-(indol-3-yl)glycerol 3-phosphate + CO2 + H2O
- TrpA, Tryptophan synthase alpha chain (COG0159; EC 4.2.1.20): KKOR_RS08235 (WP_015780660.1, 301 aa)
  (1S,2R)-1-C-(indol-3-yl)glycerol 3-phosphate + L-serine = D-glyceraldehyde 3-phosphate + L-tryptophan + H2O
- TrpB, Tryptophan synthase beta chain (COG0133; EC 4.2.1.20): KKOR_RS08240 (WP_015780661.1, 403 aa)
  (1S,2R)-1-C-(indol-3-yl)glycerol 3-phosphate + L-serine = D-glyceraldehyde 3-phosphate + L-tryptophan + H2O
Not found in this genome: AroD (COG0710), AroK2 (COG1685), AroH (COG4401), TyrA (COG0287), TrpB2 (COG1350)
